# One carbon pool by folate - Candidatus Mycobacterium methanotrophicum
KEGG pathway mmeh00670
Organism: Candidatus Mycobacterium methanotrophicum (Prokaryotes > Bacteria > Actinomycetota > Mycobacterium)
The steps and any description are KEGG's general ones. This genome's genes are matched to them by orthology.
Only part of this genome's gene assignments is listed here.
Class: Metabolism > Metabolism of cofactors and vitamins

Methionine degradation (module M00035, partly present):
(1) L-Methionine => S-Adenosyl-L-methionine. Orthophosphate + Diphosphate + S-Adenosyl-L-methionine <=> ATP + L-Methionine + H2O (R00177, EC 2.5.1.6). Catalysed by S-adenosylmethionine synthetase: metK (M5I08_12225).
(2) S-Adenosyl-L-methionine => S-Adenosyl-L-homocysteine. S-Adenosyl-L-methionine + DNA cytosine <=> S-Adenosyl-L-homocysteine + 5-Methylcytosine in DNA (R04858, EC 2.1.1.37). Catalysed by DNA (cytosine-5)-methyltransferase 1: M5I08_00055, M5I08_24940.
(3) S-Adenosyl-L-homocysteine => L-Homocysteine. S-Adenosyl-L-homocysteine + H2O <=> Adenosine + L-Homocysteine (R00192, EC 3.13.2.1). Catalysed by adenosylhomocysteinase: ahcY (M5I08_09115).
(4) L-Serine + L-Homocysteine => L-Cystathionine. Reaction R01290.

Further reactions:
- 5-Methyltetrahydrofolate <=> Tetrahydrofolate. 5-Methyltetrahydrofolate + L-Homocysteine <=> Tetrahydrofolate + L-Methionine (R00946, EC 2.1.1.13). Catalysed by 5-methyltetrahydrofolate--homocysteine methyltransferase: metH (M5I08_13155).
- Tetrahydrofolate <=> 5,10-Methylenetetrahydrofolate. [Protein]-S8-aminomethyldihydrolipoyllysine + Tetrahydrofolate <=> Dihydrolipoylprotein + 5,10-Methylenetetrahydrofolate + Ammonia (R04125, EC 2.1.2.10). Catalysed by glycine cleavage system T protein (aminomethyltransferase): gcvT (M5I08_14005).
- 5,10-Methylenetetrahydrofolate <=> Tetrahydrofolate. 5,10-Methylenetetrahydrofolate + dUMP + NADPH + H+ <=> Tetrahydrofolate + dTMP + NADP+ (R06613, EC 2.1.1.148). Catalysed by thymidylate synthase (FAD): thyX (M5I08_18615).
- 5,10-Methenyltetrahydrofolate => Folinic acid. Folinic acid <=> 5,10-Methenyltetrahydrofolate + H2O (R02300, EC 2.1.2.10). Catalysed by glycine cleavage system T protein (aminomethyltransferase): gcvT.
- 5,10-Methenyltetrahydrofolate => Tetrahydrofolate. 5'-Phosphoribosylglycinamide + 5,10-Methenyltetrahydrofolate + H2O <=> 5'-Phosphoribosyl-N-formylglycinamide + Tetrahydrofolate (R04326, EC 2.1.2.2). Catalysed by phosphoribosylglycinamide formyltransferase 1: purN (M5I08_07360).
- 10-Formyltetrahydrofolate => Tetrahydrofolate. 10-Formyltetrahydrofolate + H2O <=> Formate + Tetrahydrofolate (R00944, EC 3.5.1.10). Catalysed by formyltetrahydrofolate deformylase: purU (M5I08_05575).
- 10-Formyltetrahydrofolate <=> Tetrahydrofolate. 10-Formyltetrahydrofolate + 5'-Phosphoribosylglycinamide <=> Tetrahydrofolate + 5'-Phosphoribosyl-N-formylglycinamide (R04325, EC 2.1.2.2). Catalysed by phosphoribosylglycinamide formyltransferase 1: purN.
- 10-Formyltetrahydrofolate <=> Tetrahydrofolate. 10-Formyltetrahydrofolate + 1-(5'-Phosphoribosyl)-5-amino-4-imidazolecarboxamide <=> Tetrahydrofolate + 1-(5'-Phosphoribosyl)-5-formamido-4-imidazolecarboxamide (R04560, EC 2.1.2.3). Catalysed by phosphoribosylaminoimidazolecarboxamide formyltransferase / IMP cyclohydrolase: purH (M5I08_07365).
- L-Homocysteine => L-Methionine. S-Methyl-L-methionine + L-Homocysteine <=> 2 L-Methionine (R11063, EC 2.1.1.10). Catalysed by homocysteine S-methyltransferase: mmuM (M5I08_11110).

Other genes on the map:
- gcvP (M5I08_16740): glycine cleavage system P protein (glycine dehydrogenase) [K00281; EC 1.4.4.2]
- gcvH (M5I08_16765): glycine cleavage system H protein [K02437]
